Na+-translocating Fd:NADH oxidoreductase in Thiothrix subterranea Ku-5

Genome GCF_016772315.1 (Gammaproteobacteria); 6 of 6 orthologous groups present.

- RnfA, Na+-translocating ferredoxin:NAD+ oxidoreductase RNF, RnfA subunit (COG4657; EC 7.2.1.2): HMY34_RS13100 (WP_202715917.1, 192 aa), HMY34_RS17555 (WP_093067792.1, 193 aa)
  2 reduced [2Fe-2S]-[ferredoxin] + Na(+)(in) + NAD(+) + H(+) = 2 oxidized [2Fe-2S]-[ferredoxin] + Na(+)(out) + NADH
- RnfB, Na+-translocating ferredoxin:NAD+ oxidoreductase RNF, RnfB subunit (COG2878; EC 7.2.1.2): HMY34_RS13105 (WP_202715918.1, 177 aa), HMY34_RS17550 (WP_202716726.1, 199 aa)
  2 reduced [2Fe-2S]-[ferredoxin] + Na(+)(in) + NAD(+) + H(+) = 2 oxidized [2Fe-2S]-[ferredoxin] + Na(+)(out) + NADH
- RnfC, Na+-translocating ferredoxin:NAD+ oxidoreductase  RNF, RnfC subunit (COG4656; EC 7.2.1.2): HMY34_RS13135 (WP_228287853.1, 350 aa), HMY34_RS17545 (WP_202716725.1, 522 aa), HMY34_RS20235 (WP_228287854.1, 149 aa)
  2 reduced [2Fe-2S]-[ferredoxin] + Na(+)(in) + NAD(+) + H(+) = 2 oxidized [2Fe-2S]-[ferredoxin] + Na(+)(out) + NADH
- RnfD, Na+-translocating ferredoxin:NAD+ oxidoreductase  RNF, RnfD subunit (COG4658; EC 7.2.1.2): HMY34_RS13140 (WP_202715924.1, 333 aa), HMY34_RS17540 (WP_202716724.1, 344 aa)
  2 reduced [2Fe-2S]-[ferredoxin] + Na(+)(in) + NAD(+) + H(+) = 2 oxidized [2Fe-2S]-[ferredoxin] + Na(+)(out) + NADH
- RnfE, Na+-translocating ferredoxin:NAD+ oxidoreductase  RNF, RnfE subunit (COG4660; EC 7.2.1.2): HMY34_RS13150 (WP_202715926.1, 233 aa), HMY34_RS17530 (WP_202716722.1, 230 aa)
  2 reduced [2Fe-2S]-[ferredoxin] + Na(+)(in) + NAD(+) + H(+) = 2 oxidized [2Fe-2S]-[ferredoxin] + Na(+)(out) + NADH
- RnfG, Na+-translocating ferredoxin:NAD+ oxidoreductase RNF, RnfG subunit (COG4659; EC 7.2.1.2): HMY34_RS13145 (WP_202715925.1, 208 aa), HMY34_RS17535 (WP_202716723.1, 215 aa)
  2 reduced [2Fe-2S]-[ferredoxin] + Na(+)(in) + NAD(+) + H(+) = 2 oxidized [2Fe-2S]-[ferredoxin] + Na(+)(out) + NADH
